Cobalamin transport and metabolism - Dromaius novaehollandiae (emu)
KEGG pathway dne04980
Organism: Dromaius novaehollandiae (emu) (Eukaryotes > Animals > Birds > Palaeognathae)
Derived from the reference map by orthology, which does not show that the pathway is active here.
Class: Organismal Systems > Digestive system

Interactions and regulation (reference wiring, genes placed by orthology):
  Key: -> activation, -| inhibition, => induced expression, =| repressed expression, --- binding, -+- dissociation, ..> indirect effect, -/- lost interaction, ... state change.
  MMAB -> Cob(II)alamin (binding/association)
  Cobamide coenzyme -> MMUT
  Cobamide coenzyme --- MMAA
  MMAA --- MMUT
  CBLIF --- Cyanocobalamin/Methylcobalamin/Cobamide coenzyme
  TCN2 --- Cyanocobalamin/Methylcobalamin/Cobamide coenzyme
  TCN2 -+- Cyanocobalamin/Methylcobalamin/Cobamide coenzyme
  Hydroxocobalamin/Cyanocobalamin/Methylcobalamin -> MMACHC (binding/association)
  Cob(II)alamin --- MMADHC
  Cob(II)alamin -> MMADHC (binding/association)
  MMADHC ... Cob(II)alamin
  [Methionine synthase]-cob(II)alamin -> MTRR (binding/association)

Genes:
  MTR (112988431): methionine synthase isoform X1 [K00548; EC 2.1.1.13]
  MTRR (112982725): methionine synthase reductase isoform X1 [K00597; EC 1.16.1.8]
  MMAB (112991821): cob(I)yrinic acid a,c-diamide adenosyltransferase, mitochondrial [K00798; EC 2.5.1.17]
  MMUT (112979553): methylmalonyl-CoA mutase, mitochondrial [K01847; EC 5.4.99.2]
  ABCD4 (112995404): ATP-binding cassette sub-family D member 4 isoform X1 [K05678; EC 7.6.2.8]
  MMAA (112986706): GTPase [K07588; EC 3.6.5.-]
  PRDX1 (112985560): peroxiredoxin-1 [K13279; EC 1.11.1.24]
  CBLIF (112988652): gastric intrinsic factor [K14615]
  LMBRD1 (112980756): probable lysosomal cobalamin transporter isoform X1 [K14617]
  MMACHC (112985541): methylmalonic aciduria and homocystinuria type C protein isoform X1 [K14618; EC 1.16.1.6, 2.5.1.151]
  TCN2 (112987989): transcobalamin-2 [K14619]
  ZNF143 (112985681): zinc finger protein 143 isoform X1 [K20828]
  ZNF76 (112990205): zinc finger protein 76 isoform X1 [K20828]
  MMADHC (112981728): cobalamin trafficking protein CblD [K26006]
